Organism: Pontibacillus litoralis JSM 072002. Proteins placed by automatic annotation (unreviewed entries).

Sub-pathway: UMP from uracil
Step 1 of 1: uracil phosphoribosyltransferase (EC 2.4.2.9). Genes: upp (N784_04660, A0A0A5G318)
  UMP + diphosphate = 5-phospho-alpha-D-ribose 1-diphosphate + uracil [RHEA:13017]

Sub-pathway: UMP from uridine
Step 1 of 1: uridine/cytidine kinase (EC 2.7.1.48). Genes: udk (N784_01090, A0A0A5G755)
  cytidine + ATP = CMP + ADP + H(+) [RHEA:24674]
  uridine + ATP = UMP + ADP + H(+) [RHEA:16825]

Pathway: UMP biosynthesis via salvage pathway (pyrimidine metabolism) in Pontibacillus litoralis JSM 072002.
